MapMan bin: Protein biosynthesis > organelle machinery > plastidial ribosome > large ribosomal subunit proteome > component psRPL9
Species: Malus domestica
Database: MapMan bin assignment (PLAZA 5.0)
Identifier: 17.7.2.1.7
Parent bin: Protein biosynthesis > organelle machinery > plastidial ribosome > large ribosomal subunit proteome

Genes assigned to this bin (2):
- MD03G1128600
- MD11G1148800
